MapMan bin: RNA processing > RNA export > receptor-mediated nuclear transport > cargo adapter protein activities > trimethylguanosine-capped RNA import adaptor (Snurportin)
Species: Arabidopsis thaliana
Database: MapMan bin assignment (MapMan store resource 532)
Identifier: 16.3.1.2.1
Parent bin: RNA processing > RNA export > receptor-mediated nuclear transport > cargo adapter protein activities

Genes assigned to this bin (1):
- AT4G24880 (snurportin-1 protein)
